Nicotinate and nicotinamide metabolism - Acinetobacter ursingii
KEGG pathway aug00760
Organism: Acinetobacter ursingii (Prokaryotes > Bacteria > other Gammaproteobacteria > Acinetobacter)
Derived from the reference map by orthology, which does not show that the pathway is active here.
Only part of this genome's gene assignments is listed here.
Class: Metabolism > Metabolism of cofactors and vitamins

[NAD biosynthesis, aspartate => quinolinate => NAD (module M00115, partly present)]
(1) L-Aspartate => Iminoaspartate. L-Aspartate + Oxygen <=> Iminoaspartate + Hydrogen peroxide (R00481, EC 1.4.3.16). Catalysed by L-aspartate oxidase: URS_2281. Alternatively: L-Aspartate + NAD+ <=> Iminoaspartate + NADH + H+ (R07410, EC 1.4.1.21). Catalysed by aspartate dehydrogenase: URS_1868. Alternatively: L-Aspartate + NADP+ <=> Iminoaspartate + NADPH + H+ (R07407, EC 1.4.1.21). Catalysed by aspartate dehydrogenase: URS_1868.
(2) Iminoaspartate => Quinolinate. Quinolinate + 2 H2O + Orthophosphate <=> Iminoaspartate + Glycerone phosphate (R04292, EC 2.5.1.72). Catalysed by quinolinate synthase: URS_1612.
(3) Quinolinate => Nicotinate D-ribonucleotide. Nicotinate D-ribonucleotide + Diphosphate + CO2 <=> Quinolinate + 5-Phospho-alpha-D-ribose 1-diphosphate (R03348, EC 2.4.2.19). Catalysed by nicotinate-nucleotide pyrophosphorylase (carboxylating): URS_1182.
(4) Nicotinate D-ribonucleotide <=> Deamino-NAD+. Reaction R03005.
(5) Deamino-NAD+ => NAD+. ATP + Deamino-NAD+ + L-Glutamine + H2O <=> AMP + Diphosphate + NAD+ + L-Glutamate (R00257, EC 6.3.5.1). Catalysed by NAD+ synthase (glutamine-hydrolysing): URS_2072.

[Further reactions]
Succinate semialdehyde => Succinate. Succinate semialdehyde + NAD+ + H2O <=> Succinate + NADH + H+ (R00713, EC 1.2.1.16). Catalysed by succinate-semialdehyde dehydrogenase / glutarate-semialdehyde dehydrogenase: URS_2187, URS_2429, URS_3459.
Succinate semialdehyde => Succinate. Succinate semialdehyde + NADP+ + H2O <=> Succinate + NADPH + H+ (R00714, EC 1.2.1.16, 1.2.1.79). Catalysed by succinate-semialdehyde dehydrogenase / glutarate-semialdehyde dehydrogenase: URS_2187, URS_2429, URS_3459.
Nicotinate D-ribonucleotide <=> Nicotinate. Nicotinate D-ribonucleotide + Diphosphate + ADP + Orthophosphate <=> Nicotinate + 5-Phospho-alpha-D-ribose 1-diphosphate + ATP + H2O + H+ (R01724, EC 6.3.4.21). Catalysed by nicotinate phosphoribosyltransferase: URS_1008.
Nicotinate D-ribonucleotide => Nicotinate D-ribonucleoside. Nicotinate D-ribonucleotide + H2O <=> Nicotinate D-ribonucleoside + Orthophosphate (R03346, EC 3.1.3.5). Catalysed by 5'/3'-nucleotidase: URS_3036.
Deamino-NAD+ => Nicotinate D-ribonucleotide. Deamino-NAD+ + H2O <=> AMP + Nicotinate D-ribonucleotide (R03004, EC 3.6.1.22, 3.6.1.9). Catalysed by NAD+ diphosphatase: URS_3296; nucleoside triphosphate diphosphatase: URS_0280.
Nicotinamide => Nicotinate. Nicotinamide + H2O <=> Nicotinate + Ammonia (R01268, EC 3.5.1.19). Catalysed by nicotinamidase/pyrazinamidase: URS_1031.
NAD+ => Nicotinamide D-ribonucleotide. NAD+ + H2O <=> AMP + Nicotinamide D-ribonucleotide (R00103, EC 3.6.1.22, 3.6.1.9). Catalysed by NAD+ diphosphatase: URS_3296; nucleoside triphosphate diphosphatase: URS_0280.
NAD+ => NADP+. ATP + NAD+ <=> ADP + NADP+ (R00104, EC 2.7.1.23). Catalysed by NAD+ kinase: URS_2324.
NAD+ <=> NADP+. NADPH + NAD+ <=> NADP+ + NADH (R00112, EC 1.6.1.1). Catalysed by NAD(P) transhydrogenase: URS_3133.
NAD+ => Nicotinamide. NAD+ + Histone N6-acetyl-L-lysine + H2O <=> Nicotinamide + Histone-L-lysine + O-Acetyl-ADP-ribose + H+ (R10633, EC 2.3.1.286). Catalysed by NAD-dependent protein deacetylase/lipoamidase: URS_2849.
NAD+ => Nicotinamide. NAD+ + Protein N6-acetyl-L-lysine + H2O <=> Nicotinamide + Protein lysine + O-Acetyl-ADP-ribose + H+ (R10634, EC 2.3.1.286). Catalysed by NAD-dependent protein deacetylase/lipoamidase: URS_2849.
NAD+ <=> NADP+. NADPH + NAD+ + H+ <=> NADP+ + NADH + H+ (R13176, EC 7.1.1.1). Catalysed by proton-translocating NAD(P)+ transhydrogenase subunit alpha: URS_0315, URS_0316; proton-translocating NAD(P)+ transhydrogenase subunit beta: URS_0314.
Nicotinamide D-ribonucleotide => Nicotinamide-beta-riboside. Nicotinamide D-ribonucleotide + H2O <=> Nicotinamide-beta-riboside + Orthophosphate (R02323, EC 3.1.3.5). Catalysed by 5'/3'-nucleotidase: URS_3036.
